Polycomb repressive complex - Tetranychus urticae (two-spotted spider mite)
KEGG pathway tut03083
Organism: Tetranychus urticae (two-spotted spider mite) (Eukaryotes > Animals > other Arthropods > Chelicerates)
The steps and any description are KEGG's general ones. This genome's genes are matched to them by orthology.
Class: Genetic Information Processing > Chromosome

Genes
- 107365534: histone-lysine N-methyltransferase EZH2 [K11430; EC 2.1.1.356]
- 107367018: polycomb protein eed-A [K11462]
- Su(z)12 (107369666): polycomb protein suz12 [K11463]
- nclb (107368946): histone-binding protein RBBP7 [K10752]
- Pcl (107360765): PHD finger protein 19-like [K11485]
- caly (107367882): ubiquitin carboxyl-terminal hydrolase BAP1-like [K08588; EC 3.4.19.12]
- Asx (107370155): polycomb protein Asx [K11471]
- sxc (107364202): UDP-N-acetylglucosamine--peptide N-acetylglucosaminyltransferase 110 kDa subunit [K09667; EC 2.4.1.255]
- Hcf (107370186): host cell factor 1 [K14966]
- 107362954: transcriptional repressor protein YY1-like [K09201]
- 107368498: forkhead box protein K2 isoform X1 [K09404]
- Sce (107365684): E3 ubiquitin-protein ligase RING2 [K10695; EC 2.3.2.27]
- 107359562: polycomb complex protein BMI-1 [K11459]
- 107360517: polycomb group protein Pc [K11454]
- 107365073: chromobox protein homolog 7 [K11454]
- 107368594: polycomb protein SCMH1 isoform X1 [K11465]
- 107364189: ubiquitin-conjugating enzyme E2-17 kDa [K06689; EC 2.3.2.23]
- 107362277: ubiquitin-conjugating enzyme E2-17 kDa [K06689; EC 2.3.2.23]
- 107362349: ubiquitin-conjugating enzyme E2 D4-like [K06689; EC 2.3.2.23]
- 107363844: ubiquitin-conjugating enzyme E2-17 kDa [K06689; EC 2.3.2.23]
- 107367197: ubiquitin-conjugating enzyme E2-17 kDa [K06689; EC 2.3.2.23]
- 107359652: RING1 and YY1-binding protein [K11469]
- 107359378: RING1 and YY1-binding protein-like [K11469]
- 107363674: YY1-associated factor 2 [K11469]
- Kdm2 (107364877): lysine-specific demethylase 2A [K10276; EC 1.14.11.27]
- SkpA (107361622): S-phase kinase-associated protein 1 [K03094]
- 107362577: ubiquitin carboxyl-terminal hydrolase 7 [K11838; EC 3.4.19.12]
- l(3)73Ah (107369872): polycomb group RING finger protein 3 [K11488]
- CkIIbeta (107365321): casein kinase II subunit beta [K03115]
- wap (107366946): DDB1- and CUL4-associated factor 7 [K11805]
- 107361596: CREB-binding protein isoform X1 [K04498; EC 2.3.1.48]
- 107369991: transcription factor Dp-1 [K04683]
- 107369993: transcription factor Dp-1 [K04683]
- 107360626: protein max [K04453]
- 107368905: lethal(3)malignant brain tumor-like protein 4 isoform X1 [K24387]
- wds (107362251): WD repeat-containing protein 5 [K14963]
- 107361374: histone deacetylase 2-like [K06067; EC 3.5.1.98]
- 107361765: probable histone deacetylase 1-B [K06067; EC 3.5.1.98]
- 107361286: histone deacetylase 2 [K06067; EC 3.5.1.98]
